Iron-sulfur cluster biosynthesis in Corynespora cassiicola Philippines

Class: Cofactor biosynthesis. Proteins placed by automatic annotation (unreviewed entries).

Other members. Genes: BS50DRAFT_76156 (A0A2T2NGE5)
